Tricarboxylic acid cycle in Candidatus Contendobacter odensis Run_B_J11

Class: Carbohydrate metabolism. Proteins placed by automatic annotation (unreviewed entries).

Sub-pathway: isocitrate from oxaloacetate
Step 1 of 2: citrate synthase (unknown stereospecificity) (EC 2.3.3.16); citrate (Si)-synthase (EC 2.3.3.1). Genes: gltA (BN874_670006, A0A7U7J5V4)
  oxaloacetate + acetyl-CoA + H2O = citrate + CoA + H(+) [RHEA:16845]
Step 2 of 2: aconitate hydratase (EC 4.2.1.3); 2-methylisocitrate dehydratase (EC 4.2.1.99). Genes: acnB (BN874_120057, A0A7U7G7M8)
  citrate = D-threo-isocitrate [RHEA:10336]
  (2S,3R)-3-hydroxybutane-1,2,3-tricarboxylate = 2-methyl-cis-aconitate + H2O [RHEA:17941]

Sub-pathway: succinate from succinyl-CoA (ligase route)
Step 1 of 1: succinate--CoA ligase (ADP-forming) (EC 6.2.1.5); succinate--CoA ligase (GDP-forming) (EC 6.2.1.4). Genes: sucC (BN874_180010, A0A7U7GAR6), sucD (BN874_180011, A0A7U7GBC3)
  succinate + ATP + CoA = succinyl-CoA + ADP + phosphate [RHEA:17661]
  GTP + succinate + CoA = succinyl-CoA + GDP + phosphate [RHEA:22120]

Sub-pathway: fumarate from succinate (eukaryal route)
Step 1 of 1: succinate dehydrogenase (EC 1.3.5.1). Genes: sdhA (BN874_220026, A0A7U7GBA3)
  a quinone + succinate = fumarate + a quinol [RHEA:40523]

Not placed at a step:
Other members. Genes: BN874_220027 (A0A7U7GBK7)
